Receptor: UNC5A
Organism: Canis lupus familiaris

Ligands in cell-cell communication lists:
- FLRT2: listed by ConnectomeDB2025; inferred from the human pair; PMID 26633812
- NTN1: listed by ConnectomeDB2025; inferred from the human pair; PMID 9126742
- NTN3: listed by ConnectomeDB2025; inferred from the human pair; PMID 10366627
- NTN4: listed by ConnectomeDB2025; inferred from the human pair; PMID 17174565